# Cell cycle - Caulobacter - Rhizobium lentis
KEGG pathway rln04112
Organism: Rhizobium lentis (Prokaryotes > Bacteria > Alphaproteobacteria > Rhizobium)
Genes are placed on KEGG's reference pathway by orthology. The organism may not use every step.
Class: Cellular Processes > Cell growth and death

Interactions and regulation (reference wiring, genes placed by orthology)
  Key: -> activation, -| inhibition, => induced expression, =| repressed expression, --- binding, -+- dissociation, ..> indirect effect, -/- lost interaction, ... state change.
  J0663_15295 [pleC]/J0663_21815 [pleC] -> J0663_17095 [pleD] (phosphorylation)
  J0663_15295 [pleC]/J0663_21815 [pleC] -| J0663_17090 [divK] (dephosphorylation)
  J0663_15295 [pleC]/J0663_21815 [pleC] --- J0663_15075 [divJ]
  J0663_17090 [divK] -| J0663_21145 [cckA]
  J0663_21145 [cckA] -> J0663_04405 [chpT] (phosphorylation)
  J0663_04405 [chpT] -> J0663_04395 [ctrA] (phosphorylation)
  J0663_04405 [chpT] -| J0663_05760 [cpdR] (phosphorylation)
  J0663_04395 [ctrA] => J0663_17090 [divK]; J0663_01725 [ftsQ]; ftsZ; ftsA; ftsW; murG; J0663_13650 [ccrM]; J0663_06750 [flp]/J0663_09700 [flp]/J0663_15415 [flp]; J0663_17095 [pleD]
  J0663_15075 [divJ] -> J0663_17090 [divK]; J0663_17095 [pleD] (phosphorylation)
  dnaA => J0663_16115 [dnaB]
  lon -| J0663_13650 [ccrM]
  the complex of clpP/J0663_02850 [clpP] + clpX -| J0663_04395 [ctrA]
  the complex of clpP/J0663_02850 [clpP] + clpX -| J0663_05760 [cpdR]

Genes
  lon (J0663_16860): endopeptidase La [K01338; EC 3.4.21.53]
  J0663_02850: ATP-dependent Clp protease proteolytic subunit [K01358; EC 3.4.21.92]
  clpP (J0663_16850): ATP-dependent Clp endopeptidase proteolytic subunit ClpP [K01358; EC 3.4.21.92]
  dnaA (J0663_10565): chromosomal replication initiator protein DnaA [K02313]
  J0663_16115: replicative DNA helicase [K02314; EC 5.6.2.3]
  J0663_17095: PleD family two-component system response regulator [K02488; EC 2.7.7.65]
  murG (J0663_01750): undecaprenyldiphospho-muramoylpentapeptide beta-N-acetylglucosaminyltransferase [K02563; EC 2.4.1.227]
  J0663_06750: Flp family type IVb pilin [K02651]
  J0663_09700: Flp family type IVb pilin [K02651]
  J0663_15415: hypothetical protein [K02651]
  ftsZ (J0663_00655): cell division protein FtsZ [K03531]
  ftsZ (J0663_01715): cell division protein FtsZ [K03531]
  clpX (J0663_16855): ATP-dependent Clp protease ATP-binding subunit ClpX [K03544]
  ftsW (J0663_01755): putative lipid II flippase FtsW [K03588; EC 2.4.99.28]
  J0663_01725: cell division protein FtsQ/DivIB [K03589]
  ftsA (J0663_01720): cell division protein FtsA [K03590]
  J0663_15295: PAS-domain containing protein [K07716; EC 2.7.13.3]
  J0663_21815: HAMP domain-containing histidine kinase [K07716; EC 2.7.13.3]
  J0663_15075: HAMP domain-containing histidine kinase [K11357; EC 2.7.13.3]
  J0663_17090: response regulator [K11443]
  rseP (J0663_18995): RIP metalloprotease RseP [K11749; EC 3.4.24.-]
  J0663_13650: site-specific DNA-methyltransferase [K13581; EC 2.1.1.72]
  J0663_04395: response regulator transcription factor [K13584]
  J0663_21145: response regulator [K13587; EC 2.7.13.3]
  J0663_04405: histidine phosphotransferase [K13588]
  J0663_05760: response regulator [K13589]
